Organism: Pseudomonas nicosulfuronedens. Proteins placed by automatic annotation (unreviewed entries).

Sub-pathway: isopentenyl diphosphate from 1-deoxy-D-xylulose 5-phosphate
Step 1 of 6: 1-deoxy-D-xylulose-5-phosphate reductoisomerase (EC 1.1.1.267). Genes: dxr (FAS41_12745, A0A5R9R5Y0)
  2-C-methyl-D-erythritol 4-phosphate + NADP(+) = 1-deoxy-D-xylulose 5-phosphate + NADPH + H(+) [RHEA:13717]
Step 2 of 6: 2-C-methyl-D-erythritol 4-phosphate cytidylyltransferase (EC 2.7.7.60). Genes: ispD (FAS41_12665, A0A5R9R5F7)
  2-C-methyl-D-erythritol 4-phosphate + CTP + H(+) = 4-CDP-2-C-methyl-D-erythritol + diphosphate [RHEA:13429]
Step 3 of 6: 4-(cytidine 5'-diphospho)-2-C-methyl-D-erythritol kinase (EC 2.7.1.148). Genes: ispE (FAS41_11795, A0A5R9R7F3)
  4-CDP-2-C-methyl-D-erythritol + ATP = 4-CDP-2-C-methyl-D-erythritol 2-phosphate + ADP + H(+) [RHEA:18437]
Step 4 of 6: 2-C-methyl-D-erythritol 2,4-cyclodiphosphate synthase (EC 4.6.1.12). Genes: ispF (FAS41_12635, A0A5R9R5H3)
  4-CDP-2-C-methyl-D-erythritol 2-phosphate = 2-C-methyl-D-erythritol 2,4-cyclic diphosphate + CMP [RHEA:23864]
Step 5 of 6: (E)-4-hydroxy-3-methylbut-2-enyl-diphosphate synthase (flavodoxin) (EC 1.17.7.3). Genes: ispG (FAS41_19050, A0A5R9QVN5)
  (2E)-4-hydroxy-3-methylbut-2-enyl diphosphate + oxidized [flavodoxin] + H2O + 2 H(+) = 2-C-methyl-D-erythritol 2,4-cyclic diphosphate + reduced [flavodoxin] [RHEA:43604]
Step 6 of 6: 4-hydroxy-3-methylbut-2-enyl diphosphate reductase (EC 1.17.7.4). Genes: ispH (FAS41_03815, A0A5R9RBY7)
  dimethylallyl diphosphate + 2 oxidized [2Fe-2S]-[ferredoxin] + H2O = (2E)-4-hydroxy-3-methylbut-2-enyl diphosphate + 2 reduced [2Fe-2S]-[ferredoxin] + 2 H(+) [RHEA:24825]
  isopentenyl diphosphate + 2 oxidized [2Fe-2S]-[ferredoxin] + H2O = (2E)-4-hydroxy-3-methylbut-2-enyl diphosphate + 2 reduced [2Fe-2S]-[ferredoxin] + 2 H(+) [RHEA:24488]

Pathway: isopentenyl diphosphate biosynthesis via DXP pathway (isoprenoid biosynthesis) in Pseudomonas nicosulfuronedens.
